Organism: Sinirhodobacter HNIBRBA609, genome GCF_027594485.1 (Alphaproteobacteria); 7 of 12 orthologous groups of one pathway present.

- RlmE, 23S rRNA U2552 (ribose-2'-O)-methylase RlmE/FtsJ (COG0293; EC 2.1.1.166): O5O51_RS08485 (WP_218629801.1, 250 aa)
- RlmH, 23S rRNA pseudoU1915 N3-methylase RlmH (COG1576; EC 2.1.1.177): O5O51_RS00075 (WP_301654274.1, 155 aa)
- RlmJ, 23S rRNA A2030 N6-methylase RlmJ (COG2961; EC 2.1.1.266): O5O51_RS04430 (WP_301654723.1, 265 aa)
- RlmK, 23S rRNA G2069 N7-methylase RlmK or C1962 C5-methylase RlmI (COG1092; EC 2.1.1.264): O5O51_RS04680 (WP_301654748.1, 401 aa)
- RlmN, 23S rRNA A2503 and tRNA A37 adenine C2-methylase RlmN (COG0820; EC 2.1.1.192): O5O51_RS14910 (WP_263847888.1, 393 aa)
- RlhA, 23S rRNA C2501 and tRNA U34 5'-hydroxylation protein RlhA/YrrN/YrrO (COG0826): O5O51_RS05660 (WP_301654856.1, 300 aa), O5O51_RS05665 (WP_301655085.1, 325 aa)
- RluA, 23S rRNA- or tRNA-specific pseudouridine synthase RluA (COG0564; EC 5.4.99.28;EC 5.4.99.29): O5O51_RS02925 (WP_301654569.1, 357 aa), O5O51_RS11460 (WP_218628502.1, 352 aa), O5O51_RS14585 (WP_218630500.1, 217 aa)
Not found in this genome: RlmF (COG3129), RlmL (COG0116), RlmM (COG2933), MrnC (COG1939), YhaM (COG3481)

Pathway or system: 23S rRNA modification.
